Streptomycin biosynthesis - Rhodococcus indonesiensis
KEGG pathway rio00521
Organism: Rhodococcus indonesiensis (Prokaryotes > Bacteria > Actinomycetota > Rhodococcus)
Genes are placed on KEGG's reference pathway by orthology. The organism may not use every step.
Only part of this genome's gene assignments is listed here.
Class: Metabolism > Biosynthesis of other secondary metabolites

## Reactions
  D-Glucose 1-phosphate <=> D-Glucose 6-phosphate (R08639, EC 5.4.2.2). Catalysed by phosphoglucomutase: pgm (ACM26Y_15900).
